# Valine, leucine and isoleucine biosynthesis - Streptococcus oriscaviae
KEGG pathway sos00290
Organism: Streptococcus oriscaviae (Prokaryotes > Bacteria > Bacilli > Streptococcus)
Genes are placed on KEGG's reference pathway by orthology. The organism may not use every step.
Class: Metabolism > Amino acid metabolism

[Valine/isoleucine biosynthesis, pyruvate => valine / 2-oxobutanoate => isoleucine (module M00019, complete in this genome)]
1. Pyruvate => (S)-2-Acetolactate. (S)-2-Acetolactate + CO2 <=> 2 Pyruvate (R00226, EC 2.2.1.6). Catalysed by acetolactate synthase I/II/III large subunit: INT76_05475; acetolactate synthase I/III small subunit: ilvN (INT76_05470).
2. (S)-2-Acetolactate <=> 3-Hydroxy-3-methyl-2-oxobutanoic acid (R05071, EC 1.1.1.86). Catalysed by ketol-acid reductoisomerase: ilvC (INT76_05465).
3. 3-Hydroxy-3-methyl-2-oxobutanoic acid <=> (R)-2,3-Dihydroxy-3-methylbutanoate. (R)-2,3-Dihydroxy-3-methylbutanoate + NADP+ <=> 3-Hydroxy-3-methyl-2-oxobutanoic acid + NADPH + H+ (R04440, EC 1.1.1.86). Catalysed by ketol-acid reductoisomerase: ilvC.
- Alternative to steps 2-3: (S)-2-Acetolactate => (R)-2,3-Dihydroxy-3-methylbutanoate. (R)-2,3-Dihydroxy-3-methylbutanoate + NADP+ <=> (S)-2-Acetolactate + NADPH + H+ (R04439, EC 1.1.1.86). Catalysed by ketol-acid reductoisomerase: ilvC.
4. (R)-2,3-Dihydroxy-3-methylbutanoate => 3-Methyl-2-oxobutanoic acid. (R)-2,3-Dihydroxy-3-methylbutanoate <=> 3-Methyl-2-oxobutanoic acid + H2O (R04441, EC 4.2.1.9). Catalysed by dihydroxy-acid dehydratase: ilvD (INT76_05500).
5. 3-Methyl-2-oxobutanoic acid => L-Valine. L-Valine + 2-Oxoglutarate <=> 3-Methyl-2-oxobutanoic acid + L-Glutamate (R01214, EC 2.6.1.42). Catalysed by branched-chain amino acid aminotransferase: INT76_01180.
6. New starting compound: 2-Oxobutanoate => (S)-2-Aceto-2-hydroxybutanoate. Pyruvate + 2-Oxobutanoate <=> (S)-2-Aceto-2-hydroxybutanoate + CO2 (R08648, EC 2.2.1.6). Catalysed by acetolactate synthase I/II/III large subunit: INT76_05475; acetolactate synthase I/III small subunit: ilvN.
7. (S)-2-Aceto-2-hydroxybutanoate <=> (R)-3-Hydroxy-3-methyl-2-oxopentanoate (R05069, EC 1.1.1.86). Catalysed by ketol-acid reductoisomerase: ilvC.
8. (R)-3-Hydroxy-3-methyl-2-oxopentanoate <=> (R)-2,3-Dihydroxy-3-methylpentanoate. (R)-2,3-Dihydroxy-3-methylpentanoate + NADP+ <=> (R)-3-Hydroxy-3-methyl-2-oxopentanoate + NADPH + H+ (R05068, EC 1.1.1.86). Catalysed by ketol-acid reductoisomerase: ilvC.
9. (R)-2,3-Dihydroxy-3-methylpentanoate => (S)-3-Methyl-2-oxopentanoic acid. (R)-2,3-Dihydroxy-3-methylpentanoate <=> (S)-3-Methyl-2-oxopentanoic acid + H2O (R05070, EC 4.2.1.9). Catalysed by dihydroxy-acid dehydratase: ilvD.
10. (S)-3-Methyl-2-oxopentanoic acid => L-Isoleucine. L-Isoleucine + 2-Oxoglutarate <=> (S)-3-Methyl-2-oxopentanoic acid + L-Glutamate (R02199, EC 2.6.1.42). Catalysed by branched-chain amino acid aminotransferase: INT76_01180.

[Leucine biosynthesis, 2-oxoisovalerate => 2-oxoisocaproate (module M00432, complete in this genome)]
1. 3-Methyl-2-oxobutanoic acid + Acetyl-CoA => alpha-Isopropylmalate. alpha-Isopropylmalate + CoA <=> Acetyl-CoA + 3-Methyl-2-oxobutanoic acid + H2O (R01213, EC 2.3.3.13). Catalysed by 2-isopropylmalate synthase: INT76_03520.
2. alpha-Isopropylmalate <=> (2R,3S)-3-Isopropylmalate. alpha-Isopropylmalate <=> 2-Isopropylmaleate + H2O (R03968, EC 4.2.1.33). Catalysed by 3-isopropylmalate/(R)-2-methylmalate dehydratase large subunit: leuC (INT76_03505); 3-isopropylmalate/(R)-2-methylmalate dehydratase small subunit: leuD (INT76_03500). Then: (2R,3S)-3-Isopropylmalate <=> 2-Isopropylmaleate + H2O (R04001, EC 4.2.1.33). Catalysed by 3-isopropylmalate/(R)-2-methylmalate dehydratase large subunit: leuC; 3-isopropylmalate/(R)-2-methylmalate dehydratase small subunit: leuD.
3. (2R,3S)-3-Isopropylmalate => 4-Methyl-2-oxopentanoate. (2R,3S)-3-Isopropylmalate + NAD+ <=> (2S)-2-Isopropyl-3-oxosuccinate + NADH + H+ (R04426, EC 1.1.1.85). Catalysed by 3-isopropylmalate dehydrogenase: leuB (INT76_03515). Then: 4-Methyl-2-oxopentanoate + CO2 <=> (2S)-2-Isopropyl-3-oxosuccinate (R01652). Non-enzymatic.

[Isoleucine biosynthesis, pyruvate => 2-oxobutanoate (module M00535, partly present)]
1. Pyruvate => (R)-2-Methylmalate. Reaction R07399. No gene is listed for this step.
2. (R)-2-Methylmalate => 2-Methylmaleate. (R)-2-Methylmalate <=> 2-Methylmaleate + H2O (R03896, EC 4.2.1.35). Catalysed by 3-isopropylmalate/(R)-2-methylmalate dehydratase large subunit: leuC; 3-isopropylmalate/(R)-2-methylmalate dehydratase small subunit: leuD.
3. 2-Methylmaleate => D-erythro-3-Methylmalate. 2-Methylmaleate + H2O <=> D-erythro-3-Methylmalate (R03898, EC 4.2.1.35). Catalysed by 3-isopropylmalate/(R)-2-methylmalate dehydratase large subunit: leuC; 3-isopropylmalate/(R)-2-methylmalate dehydratase small subunit: leuD.
4. D-erythro-3-Methylmalate => 2-Oxobutanoate. 2-Oxobutanoate + CO2 + NADH + H+ <=> D-erythro-3-Methylmalate + NAD+ (R00994, EC 1.1.1.85). Catalysed by 3-isopropylmalate dehydrogenase: leuB.

[Further reactions]
- L-Threonine => 2-Oxobutanoate. L-Threonine <=> 2-Oxobutanoate + Ammonia (R00996, EC 4.3.1.19). Catalysed by threonine dehydratase: ilvA (INT76_05460).
- 3-Methyl-2-oxobutanoic acid <=> L-Valine. L-Valine + Pyruvate <=> 3-Methyl-2-oxobutanoic acid + L-Alanine (R01215, EC 2.6.1.66). Catalysed by alanine-synthesizing transaminase: INT76_05650.
- L-Leucine <=> 4-Methyl-2-oxopentanoate. L-Leucine + 2-Oxoglutarate <=> 4-Methyl-2-oxopentanoate + L-Glutamate (R01090, EC 2.6.1.42). Catalysed by branched-chain amino acid aminotransferase: INT76_01180.

[Modules complete in this genome]
- Valine/isoleucine biosynthesis, pyruvate => valine / 2-oxobutanoate => isoleucine (M00019)
- Isoleucine biosynthesis, threonine => 2-oxobutanoate => isoleucine (M00570)
- Leucine biosynthesis, 2-oxoisovalerate => 2-oxoisocaproate (M00432)
